Gut microbiome atlas model msp_0860: Arginine and proline metabolism
Organism: unclassified Intestinibacter (metagenomic species pangenome msp_0860)
26 reactions.
The model file names no subsystems; reactions are grouped by the subsystem or pathway that their identifiers have in BiGG, VMH, KEGG or MetaCyc, so a group may be only a fragment of its pathway.

reaction | equation | compartment | EC | gene rule | PMID
rxn00183: L-Glutamate 5-semialdehyde:NAD+ oxidoreductase | H2O + NAD + L-Glutamate5-semialdehyde => NADH + L-Glutamate + 2 H+ | cytosol | 1.5.1.12 | - | -
rxn00179: ATP:L-glutamate 5-phosphotransferase | ATP + L-Glutamate + H+ <=> ADP + L-Glutamyl 5-phosphate | cytosol | 2.7.2.11 | - | -
rxn02373: L-Glutamate-5-semialdehyde:NADP+ 5-oxidoreductase (phosphorylationg) | NADP + Phosphate + L-Glutamate5-semialdehyde <=> NADPH + L-Glutamyl 5-phosphate | cytosol | 1.2.1.41 | - | -
rxn00192: Acetyl-CoA:L-glutamate N-acetyltransferase | Acetyl-CoA + L-Glutamate => CoA + H+ + N-Acetyl-L-glutamate | cytosol | 2.3.1.1 | - | -
rxn01636: N2-Acetyl-L-ornithine:L-glutamate N-acetyltransferase | L-Glutamate + N-Acetylornithine <=> Ornithine + N-Acetyl-L-glutamate | cytosol | 2.3.1.35 | - | -
rxn00470: L-Ornithine carboxy-lyase | Ornithine + H+ => CO2 + Putrescine | cytosol | 4.1.1.17 | - | -
rxn00855: Acetyl-CoA:alkane-alpha,omega-diamine N-acetyltransferase | Acetyl-CoA + Putrescine => CoA + H+ + N-Acetylputrescine | cytosol | 2.3.1.57 | - | -
rxn00856: putrescine:2-oxoglutarate aminotransferase | 2-Oxoglutarate + Putrescine <=> L-Glutamate + 4-Aminobutanal | cytosol | 2.6.1.29, 2.6.1.82 | - | -
rxn01637: N2-Acetyl-L-ornithine:2-oxoglutarate aminotransferase | 2-Oxoglutarate + N-Acetylornithine <=> L-Glutamate + 2-Acetamido-5-oxopentanoate | cytosol | 2.6.1.11 | - | -
rxn02465: N-Acetyl-L-glutamate-5-semialdehyde:NADP+ 5-oxidoreductase | NADP + Phosphate + 2-Acetamido-5-oxopentanoate <=> NADPH + n-acetylglutamyl-phosphate | cytosol | 1.2.1.38 | - | -
rxn01917: ATP:N-acetyl-L-glutamate 5-phosphotransferase | ATP + H+ + N-Acetyl-L-glutamate <=> ADP + n-acetylglutamyl-phosphate | cytosol | 2.7.2.8 | - | -
rxn01459: 4-Aminobutyraldehyde:NAD+ oxidoreductase | H2O + NADP + 4-Aminobutanal => NADPH + 2 H+ + GABA | cytosol | 1.2.1.3 | - | -
rxn01851: 4-aminobutanal:NAD+ 1-oxidoreductase | H2O + NAD + 4-Aminobutanal => NADH + 2 H+ + GABA | cytosol | 1.2.1.19, 1.2.1.3 | - | -
rxn01019: Carbamoyl-phosphate:L-ornithine carbamoyltransferase | Ornithine + Carbamoylphosphate => Phosphate + 2 H+ + Citrulline | cytosol | 2.1.3.3 | - | -
rxn00405: L-Arginine carboxy-lyase | L-Arginine + H+ => CO2 + Agmatine | cytosol | 4.1.1.19 | - | -
rxn00858: Agmatine amidinohydrolase | H2O + Agmatine => Urea + Putrescine | cytosol | 3.5.3.11 | - | -
rxn00469: N2-Acetyl-L-ornithine amidohydrolase | H2O + N-Acetylornithine => Acetate + Ornithine | cytosol | 3.5.1.14, 3.5.1.16 | - | -
rxn00929: L-Proline:NAD+ 5-oxidoreductase | NAD + L-Proline <=> NADH + H+ + 1-Pyrroline-5-carboxylate | cytosol | 1.5.1.2 | - | -
rxn00931: L-Proline:NADP+ 5-oxidoreductase | NADP + L-Proline <=> NADPH + H+ + 1-Pyrroline-5-carboxylate | cytosol | 1.5.1.2 | - | -
rxn02356: trans-4-Hydroxy-L-proline:NAD+ 5-oxidoreductase | NAD + trans-4-Hydroxy-L-proline <=> NADH + H+ + 3-Hydroxy-L-1-pyrroline-5-carboxylate | cytosol | 1.5.1.2, 1.5.1.12 | - | -
rxn02358: trans-4-Hydroxy-L-proline:NADP+ 5-oxidoreductase | NADP + trans-4-Hydroxy-L-proline <=> NADPH + H+ + 3-Hydroxy-L-1-pyrroline-5-carboxylate | cytosol | 1.5.1.2, 1.5.1.12 | - | -
rxn03423: N4-Acetylaminobutanal:NAD+ oxidoreductase | H2O + NAD + N4-Acetylaminobutanal => NADH + 2 H+ + 4-Acetamidobutanoate | cytosol | 1.2.1.3 | - | -
rxn03424: L-erythro-4-Hydroxyglutamate:NAD+ oxidoreductase | H2O + NAD + L-4-Hydroxyglutamatesemialdehyde => NADH + 2 H+ + 4-Hydroxy-L-glutamate | cytosol | 1.5.1.12, 1.5.99.8 | - | -
rxn03071: L-1-Pyrroline-3-hydroxy-5-carboxylate:NAD+ oxidoreductase | NADH + H+ + 4-Hydroxy-L-glutamate => 2 H2O + NAD + 3-Hydroxy-L-1-pyrroline-5-carboxylate | cytosol | 1.5.1.12 | - | -
rxn03072: L-1-Pyrroline-3-hydroxy-5-carboxylate:NADP+ oxidoreductase | NADPH + H+ + 4-Hydroxy-L-glutamate => 2 H2O + NADP + 3-Hydroxy-L-1-pyrroline-5-carboxylate | cytosol | 1.5.1.12 | - | -
rxn05124 | H2O + O2 + gamma-L-Glutamylputrescine => NH3 + H2O2 + gamma-glutamyl-gamma-butyraldehyde | cytosol | 1.4.3.- | - | -